Pathway: Nicotinate and nicotinamide metabolism - Marinobacter salinisoli
KEGG pathway msan00760
Organism: Marinobacter salinisoli (Prokaryotes > Bacteria > other Gammaproteobacteria > Marinobacter)
Derived from the reference map by orthology, which does not show that the pathway is active here.
Class: Metabolism > Metabolism of cofactors and vitamins

NAD biosynthesis, aspartate => quinolinate => NAD (module M00115, complete in this genome):
(1) L-Aspartate => Iminoaspartate. L-Aspartate + Oxygen <=> Iminoaspartate + Hydrogen peroxide (R00481, EC 1.4.3.16). Catalysed by L-aspartate oxidase: nadB (LPB19_07960).
(2) Iminoaspartate => Quinolinate. Quinolinate + 2 H2O + Orthophosphate <=> Iminoaspartate + Glycerone phosphate (R04292, EC 2.5.1.72). Catalysed by quinolinate synthase: nadA (LPB19_10535).
(3) Quinolinate => Nicotinate D-ribonucleotide. Nicotinate D-ribonucleotide + Diphosphate + CO2 <=> Quinolinate + 5-Phospho-alpha-D-ribose 1-diphosphate (R03348, EC 2.4.2.19). Catalysed by nicotinate-nucleotide pyrophosphorylase (carboxylating): LPB19_13645.
(4) Nicotinate D-ribonucleotide <=> Deamino-NAD+. ATP + Nicotinate D-ribonucleotide <=> Diphosphate + Deamino-NAD+ (R03005, EC 2.7.7.18). Catalysed by nicotinate-nucleotide adenylyltransferase: nadD (LPB19_07420).
(5) Deamino-NAD+ => NAD+. ATP + Deamino-NAD+ + L-Glutamine + H2O <=> AMP + Diphosphate + NAD+ + L-Glutamate (R00257, EC 6.3.5.1). Catalysed by NAD+ synthase (glutamine-hydrolysing): LPB19_07020.

Further reactions:
Succinate semialdehyde => Succinate. Succinate semialdehyde + NAD+ + H2O <=> Succinate + NADH + H+ (R00713, EC 1.2.1.16). Catalysed by succinate-semialdehyde dehydrogenase / glutarate-semialdehyde dehydrogenase: LPB19_02530, LPB19_12040.
Succinate semialdehyde => Succinate. Succinate semialdehyde + NADP+ + H2O <=> Succinate + NADPH + H+ (R00714, EC 1.2.1.16, 1.2.1.79). Catalysed by succinate-semialdehyde dehydrogenase / glutarate-semialdehyde dehydrogenase: LPB19_02530, LPB19_12040.
Nicotinate D-ribonucleotide => Nicotinate D-ribonucleoside. Nicotinate D-ribonucleotide + H2O <=> Nicotinate D-ribonucleoside + Orthophosphate (R03346, EC 3.1.3.5). Catalysed by 5'/3'-nucleotidase: surE (LPB19_13775).
Deamino-NAD+ => Nicotinate D-ribonucleotide. Deamino-NAD+ + H2O <=> AMP + Nicotinate D-ribonucleotide (R03004, EC 3.6.1.22, 3.6.1.9). Catalysed by NAD+ diphosphatase: nudC (LPB19_08095); nucleoside triphosphate diphosphatase: mazG (LPB19_08050).
NAD+ => Nicotinamide D-ribonucleotide. NAD+ + H2O <=> AMP + Nicotinamide D-ribonucleotide (R00103, EC 3.6.1.22, 3.6.1.9). Catalysed by NAD+ diphosphatase: nudC; nucleoside triphosphate diphosphatase: mazG.
Nicotinamide D-ribonucleotide <=> NAD+. ATP + Nicotinamide D-ribonucleotide <=> Diphosphate + NAD+ (R00137, EC 2.7.7.18). Catalysed by nicotinate-nucleotide adenylyltransferase: nadD.
NAD+ => NADP+. ATP + NAD+ <=> ADP + NADP+ (R00104, EC 2.7.1.23). Catalysed by NAD+ kinase: LPB19_09115.
NAD+ <=> NADP+. NADPH + NAD+ <=> NADP+ + NADH (R00112, EC 1.6.1.1). Catalysed by NAD(P) transhydrogenase: sthA (LPB19_14310).
NAD+ => Nicotinamide. NAD+ + Histone N6-acetyl-L-lysine + H2O <=> Nicotinamide + Histone-L-lysine + O-Acetyl-ADP-ribose + H+ (R10633, EC 2.3.1.286). Catalysed by NAD-dependent protein deacetylase/lipoamidase: LPB19_15835.
NAD+ => Nicotinamide. NAD+ + Protein N6-acetyl-L-lysine + H2O <=> Nicotinamide + Protein lysine + O-Acetyl-ADP-ribose + H+ (R10634, EC 2.3.1.286). Catalysed by NAD-dependent protein deacetylase/lipoamidase: LPB19_15835.
NAD+ <=> NADP+. NADPH + NAD+ + H+ <=> NADP+ + NADH + H+ (R13176, EC 7.1.1.1). Catalysed by proton-translocating NAD(P)+ transhydrogenase subunit alpha: LPB19_03325, LPB19_05190, LPB19_05195; proton-translocating NAD(P)+ transhydrogenase subunit beta: pntB (LPB19_03330), LPB19_05185.
Nicotinamide D-ribonucleotide => Nicotinate D-ribonucleotide. Nicotinamide D-ribonucleotide + H2O <=> Nicotinate D-ribonucleotide + Ammonia (R02322, EC 3.5.1.42). Catalysed by nicotinamide-nucleotide amidase: pncC (LPB19_09020).
Nicotinamide D-ribonucleotide => Nicotinamide-beta-riboside. Nicotinamide D-ribonucleotide + H2O <=> Nicotinamide-beta-riboside + Orthophosphate (R02323, EC 3.1.3.5). Catalysed by 5'/3'-nucleotidase: surE.

Modules complete in this genome:
NAD biosynthesis, aspartate => quinolinate => NAD (M00115)
